3-deoxy-D-manno-octulosonate biosynthesis in Pontibacter chinhatensis

Class: Carbohydrate biosynthesis. Proteins placed by automatic annotation (unreviewed entries).

Sub-pathway: 3-deoxy-D-manno-octulosonate from D-ribulose 5-phosphate
Step 2 of 3: 3-deoxy-8-phosphooctulonate synthase (EC 2.5.1.55). Genes: SAMN05421739_101428 (A0A1I2MPP2)
  D-arabinose 5-phosphate + phosphoenolpyruvate + H2O = 3-deoxy-alpha-D-manno-2-octulosonate-8-phosphate + phosphate [RHEA:14053]
